EMBL GEMs Novosphingobium lindaniclasticum LE124: Nucleotide Salvage Pathway
Organism: Novosphingobium lindaniclasticum LE124
83 reactions and 50 genes.
The model file names no subsystems; reactions are grouped by the subsystem or pathway that their identifiers have in BiGG, VMH, KEGG or MetaCyc, so a group may be only a fragment of its pathway.

- Adenosine + H+ + H2O → Inosine + Ammonium in the cytosol. Adenosine deaminase (EC 3.5.4.4), encoded by WP_021232455.1.
- ATP + Inosine → ADP + H+ + IMP in the cytosol. Insosine kinase (EC 2.7.1.73), no gene assigned.
- AMP + ATP ⇌ 2 ADP in the cytosol. Adenylate kinase (EC 2.7.4.3), encoded by WP_031341790.1.
- AMP + GTP ⇌ ADP + GDP in the cytosol. Adentylate kinase (GTP) (EC 2.7.4.4), encoded by WP_031341790.1.
- ATP → CAMP + Diphosphate in the cytosol. Adenylate cyclase (EC 4.6.1.1), no gene assigned.
- CAMP + H2O → AMP + H+ in the cytosol. 3',5'-cyclic-nucleotide phosphodiesterase (EC 3.1.4.53), encoded by WP_020820520.1 or WP_021235807.1 or WP_081673893.1.
- Adenosine + ATP → ADP + AMP + H+ in the cytosol. Adenosine kinase (EC 2.7.1.74), encoded by WP_031341790.1.
- ADPribose + H2O → AMP + 2 H+ + Alpha-D-Ribose 5-phosphate in the cytosol. ADPribose diphosphatase (EC 3.6.1.13), encoded by WP_021235031.1 or WP_040714459.1.
- AMP + H2O → Adenine + Alpha-D-Ribose 5-phosphate in the cytosol. AMP nucleosidase (EC 3.2.2.4), encoded by WP_021232954.1.
- Adenine + 5-Phospho-alpha-D-ribose 1-diphosphate → AMP + Diphosphate in the cytosol. Adenine phosphoribosyltransferase (EC 2.4.2.8), encoded by WP_021236008.1.
- ATP + H+ + H2O → ITP + Ammonium in the cytosol. ATP amine hydrolysis (spontaneous) (EC 3.5.4.18), spontaneous (no gene).
- AMP + ITP ⇌ ADP + IDP in the cytosol. Adentylate kinase (ITP), encoded by WP_031341790.1.
- H2O + ITP → H+ + IDP + Phosphate in the cytosol. Nucleoside-triphosphatase (ITP) (EC 3.6.1.5), encoded by WP_052018398.1.
- H2O + ITP → H+ + IMP + Diphosphate in the cytosol. Nucleoside triphosphate pyrophosphorylase (itp) (EC 3.6.1.8), encoded by WP_021232618.1.
- Cytosine + H+ + H2O → Ammonium + Uracil in the cytosol. Cytosine deaminase (EC 3.5.4.1), encoded by WP_021233866.1 or WP_021236231.1.
- Deoxyuridine + Phosphate ⇌ 2-Deoxy-D-ribose 1-phosphate + Uracil in the cytosol. Deoxyuridine phosphorylase (EC 2.4.2.4), no gene assigned.
- Deoxyguanosine + Phosphate ⇌ 2-Deoxy-D-ribose 1-phosphate + Guanine in the cytosol. Purine-nucleoside phosphorylase (Deoxyguanosine) (EC 2.4.2.4), no gene assigned.
- Deoxyinosine + Phosphate ⇌ 2-Deoxy-D-ribose 1-phosphate + Hypoxanthine in the cytosol. Purine-nucleoside phosphorylase (Deoxyinosine) (EC 2.4.2.4), no gene assigned.
- H2O + Hypoxanthine + NAD+ → H+ + NADH + Xanthine in the cytosol. Hypoxanthine dehydrogenase (EC 1.17.1.4), encoded by WP_021232226.1 or WP_021232227.1 or WP_021232231.1 or WP_021233566.1.
- H2O + NAD+ + Xanthine → H+ + NADH + Urate in the cytosol. Xanthine dehydrogenase (EC 1.17.1.4), encoded by WP_021232226.1 or WP_021232227.1 or WP_021232231.1 or WP_021232506.1 or WP_021233566.1.
- 5-Phospho-alpha-D-ribose 1-diphosphate + Xanthine → Diphosphate + Xanthosine 5'-phosphate in the cytosol. Xanthine phosphoribosyltransferase (EC 2.4.2.8), encoded by WP_021232453.1.
- Hypoxanthine + 5-Phospho-alpha-D-ribose 1-diphosphate → IMP + Diphosphate in the cytosol. Hypoxanthine phosphoribosyltransferase (Hypoxanthine) (EC 2.4.2.8), encoded by WP_021232453.1.
- Guanine + 5-Phospho-alpha-D-ribose 1-diphosphate → GMP + Diphosphate in the cytosol. Guanine phosphoribosyltransferase (EC 2.4.2.8), encoded by WP_021232453.1.
- ATP + GMP ⇌ ADP + GDP in the cytosol. Guanylate kinase (GMP:ATP) (EC 2.7.4.8), encoded by WP_021233124.1 or WP_021233393.1.
- Phosphate + Uridine ⇌ Alpha-D-Ribose 1-phosphate + Uracil in the cytosol. Pyrimidine-nucleoside phosphorylase (uracil) (EC 2.4.2.3), no gene assigned.
- Cytidine + H+ + H2O → Ammonium + Uridine in the cytosol. Cytidine deaminase (EC 3.5.4.5), encoded by WP_021235117.1.
- ATP + CMP ⇌ ADP + CDP in the cytosol. Cytidylate kinase (CMP) (EC 2.7.4.25), encoded by WP_021232313.1 or WP_021233344.1.
- ATP + CDP ⇌ ADP + CTP in the cytosol. Nucleoside-diphosphate kinase (ATP:CDP) (EC 2.7.4.6), encoded by WP_021235017.1.
- CTP + H2O → CDP + H+ + Phosphate in the cytosol. Nucleoside-triphosphatase (CTP) (EC 3.6.1.5), encoded by WP_052018398.1.
- CDP + Reduced thioredoxin → DCDP + H2O + Oxidized thioredoxin in the cytosol. Ribonucleoside-diphosphate reductase (CDP) (EC 1.17.4.1), encoded by WP_021235408.1.
- ATP + DCMP ⇌ ADP + DCDP in the cytosol. Cytidylate kinase (dCMP) (EC 2.7.4.25), encoded by WP_021232313.1 or WP_021233344.1.
- ATP + DCDP ⇌ ADP + DCTP in the cytosol. Nucleoside-diphosphate kinase (ATP:dCDP) (EC 2.7.4.6), encoded by WP_021235017.1.
- DCTP + H+ + H2O → DUTP + Ammonium in the cytosol. DCTP deaminase (EC 3.5.4.13), encoded by WP_021234006.1.
- DUTP + H2O → DUMP + H+ + Diphosphate in the cytosol. DUTP diphosphatase (EC 3.6.1.23), encoded by WP_031341843.1.
- DUMP + H2O → Deoxyuridine + Phosphate in the cytosol. 5'-nucleotidase (dUMP) (EC 3.1.3.89), encoded by WP_052018430.1.
- ATP + Deoxyuridine → ADP + DUMP + H+ in the cytosol. Deoxyuridine kinase (ATP:Deoxyuridine) (EC 2.7.1.21), encoded by WP_021232264.1.
- DUMP + 5,10-Methylenetetrahydrofolate → 7,8-Dihydrofolate + DTMP in the cytosol. Thymidylate synthase (EC 2.1.1.45), encoded by WP_021234640.1 or WP_021235424.1.
- ATP + DTMP ⇌ ADP + DTDP in the cytosol. DTMP kinase (EC 2.7.4.9), encoded by WP_021232675.1.
- ATP + DTDP ⇌ ADP + DTTP in the cytosol. Nucleoside-diphosphate kinase (ATP:dTDP) (EC 2.7.4.6), encoded by WP_021235017.1.
- DTTP + H2O → DTMP + H+ + Diphosphate in the cytosol. Nucleoside triphosphate pyrophosphorylase (dttp) (EC 3.6.1.19), encoded by WP_031341507.1.
- DTMP + H2O → Phosphate + Thymidine in the cytosol. 5'-nucleotidase (dTMP) (EC 3.1.3.89), encoded by WP_052018430.1.
- ATP + Thymidine → ADP + DTMP + H+ in the cytosol. Thymidine kinase (ATP:thymidine) (EC 2.7.1.21), encoded by WP_021232264.1.
- ATP + DUMP ⇌ ADP + DUDP in the cytosol. Uridylate kinase (dUMP) (EC 2.7.4.9), encoded by WP_021232313.1.
- ATP + DUDP ⇌ ADP + DUTP in the cytosol. Nucleoside-diphosphate kinase (ATP:dUDP) (EC 2.7.4.6), encoded by WP_021235017.1.
- DCTP + H2O → DCMP + H+ + Diphosphate in the cytosol. Nucleoside triphosphate pyrophosphorylase (dctp) (EC 3.6.1.65), encoded by WP_031341507.1 or WP_040714459.1.
- CTP + H2O → CMP + H+ + Diphosphate in the cytosol. Nucleoside triphosphate pyrophosphorylase (ctp) (EC 3.6.1.8), encoded by WP_031341507.1 or WP_040714459.1.
- Deoxyadenosine + H+ + H2O → Deoxyinosine + Ammonium in the cytosol. Deoxyadenosine deaminase (EC 3.5.4.4), encoded by WP_021232455.1.
- 2 GTP → 2 Diphosphate + Cyclic diguanosine monophosphate in the cytosol. Diguanylate cyclase, encoded by WP_021232076.1 or WP_021232685.1 or WP_021232942.1 or WP_021233228.1 or WP_021234754.1 or WP_021235433.1 or WP_031341564.1 or WP_031342233.1 or WP_081673856.1 or WP_081674117.1 or WP_081674261.1.
- ATP + Guanosine → ADP + GMP + H+ in the cytosol. Guanosine kinase (EC 2.7.1.73), no gene assigned.
- GTP + 2 H2O → GMP + 2 H+ + 2 Phosphate in the cytosol. GTP diphosphohydrolase (EC 3.6.1.5), encoded by WP_021235290.1.
- GTP + H+ + H2O → Ammonium + XTP in the cytosol. GTP amine hydrolysis (spontaneous), spontaneous (no gene).
- H2O + XTP → H+ + Diphosphate + Xanthosine 5'-phosphate in the cytosol. Nucleoside triphosphate pyrophosphorylase (xtp) (EC 3.6.1.66), encoded by WP_021232618.1.
- H2O + 5-Phosphoguanylyl(3->5)guanosine → 2 GMP + H+ in the cytosol. Linear diguanylate phosphodiesterase, no gene assigned.
- ATP + GDP ⇌ ADP + GTP in the cytosol. Nucleoside-diphosphate kinase (ATP:GDP) (EC 2.7.4.6), encoded by WP_021235017.1.
- ATP + UDP ⇌ ADP + UTP in the cytosol. Nucleoside-diphosphate kinase (ATP:UDP) (EC 2.7.4.6), encoded by WP_021235017.1.
- H2O + UTP → H+ + Diphosphate + UMP in the cytosol. Nucleoside triphosphate pyrophosphorylase (utp) (EC 3.6.1.8), encoded by WP_031341507.1.
- H2O + UMP → Phosphate + Uridine in the cytosol. 5'-nucleotidase (UMP) (EC 3.1.3.5), encoded by WP_052018430.1.
- ATP + UMP ⇌ ADP + UDP in the cytosol. UMP kinase (EC 2.7.4.4), encoded by WP_021232313.1 or WP_021233344.1.
- ATP + H+ + Nicotinate D-ribonucleotide ⇌ Deamino-NAD+ + Diphosphate in the cytosol. Nicotinate-nucleotide adenylyltransferase (EC 2.7.7.18), encoded by WP_021234843.1.
- H2O + Xanthosine 5'-phosphate → Phosphate + Xanthosine in the periplasm. 5'-nucleotidase (XMP) (EC 3.1.3.5), encoded by WP_021233462.1.
- H2O + IMP → Inosine + Phosphate in the periplasm. 5'-nucleotidase (IMP) (EC 3.1.3.5), encoded by WP_021233462.1.
- H2O + UMP → Phosphate + Uridine in the periplasm. 5'-nucleotidase (UMP) (EC 3.1.3.5), encoded by WP_021233462.1.
- DCMP + H2O → Deoxycytidine + Phosphate in the periplasm. 5'-nucleotidase (dCMP) (EC 3.1.3.89), encoded by WP_021233462.1.
- CMP + H2O → Cytidine + Phosphate in the periplasm. 5'-nucleotidase (CMP) (EC 3.1.3.91), encoded by WP_021233462.1.
- DTMP + H2O → Phosphate + Thymidine in the periplasm. 5'-nucleotidase (dTMP) (EC 3.1.3.89), encoded by WP_021233462.1.
- DAMP + H2O → Deoxyadenosine + Phosphate in the periplasm. 5'-nucleotidase (dAMP) (EC 3.1.3.89), encoded by WP_021233462.1.
- AMP + H2O → Adenosine + Phosphate in the periplasm. 5'-nucleotidase (AMP) (EC 3.1.3.5), encoded by WP_021233462.1.
- DGMP + H2O → Deoxyguanosine + Phosphate in the periplasm. 5'-nucleotidase (dGMP) (EC 3.1.3.89), encoded by WP_021233462.1.
- GMP + H2O → Guanosine + Phosphate in the periplasm. 5'-nucleotidase (GMP) (EC 3.1.3.5), encoded by WP_021233462.1.
- GTP + H2O → GDP + H+ + Phosphate in the cytosol. Nucleoside-triphosphatase (GTP) (EC 3.6.5.6), encoded by WP_052018398.1.
- GTP + H2O → GMP + H+ + Diphosphate in the cytosol. Nucleoside triphosphate pyrophosphorylase (gtp) (EC 3.6.1.8), encoded by WP_031341507.1.
- ATP + H2O → AMP + H+ + Diphosphate in the cytosol. Nucleoside triphosphate pyrophosphorylase (atp) (EC 3.6.1.8), encoded by WP_031341507.1.
- ADP + Reduced thioredoxin → DADP + H2O + Oxidized thioredoxin in the cytosol. Ribonucleoside-diphosphate reductase (ADP) (EC 1.17.4.1), encoded by WP_021235408.1.
- ATP + DAMP ⇌ ADP + DADP in the cytosol. Deoxyadenylate kinase (EC 2.7.4.3), encoded by WP_021234524.1 or WP_031341790.1.
- ATP + DADP ⇌ ADP + DATP in the cytosol. Nucleoside-diphosphate kinase (ATP:dADP) (EC 2.7.4.6), encoded by WP_021235017.1.
- DATP + H2O → DAMP + H+ + Diphosphate in the cytosol. Nucleoside triphosphate pyrophosphorylase (datp) (EC 3.6.1.19), encoded by WP_031341507.1.
- GDP + Reduced thioredoxin → DGDP + H2O + Oxidized thioredoxin in the cytosol. Ribonucleoside-diphosphate reductase (GDP) (EC 1.17.4.1), encoded by WP_021235408.1.
- ATP + DGMP ⇌ ADP + DGDP in the cytosol. Deoxyguanylate kinase (dGMP:ATP) (EC 2.7.4.8), encoded by WP_021233124.1 or WP_021233393.1.
- ATP + DGDP ⇌ ADP + DGTP in the cytosol. Nucleoside-diphosphate kinase (ATP:dGDP) (EC 2.7.4.6), encoded by WP_021235017.1.
- DGTP + H2O → DGMP + H+ + Diphosphate in the cytosol. Nucleoside triphosphate pyrophosphorylase (dgtp) (EC 3.6.1.19), encoded by WP_031341507.1.
- DGTP + H2O → Deoxyguanosine + Inorganic triphosphate in the cytosol. Nucleoside triphosphate tripolyhydrolase (EC 3.1.5.1), encoded by WP_031342418.1.
- Reduced thioredoxin + UDP → DUDP + H2O + Oxidized thioredoxin in the cytosol. Ribonucleoside-diphosphate reductase (UDP) (EC 1.17.4.1), encoded by WP_021235408.1.
- ATP + Flavodoxin (reduced) - obsolete → DATP + H2O + Flavodoxin (oxidized) - obsolete in the cytosol. Ribonucleoside-triphosphate reductase (ATP) (flavodoxin), no gene assigned.